EMBL GEMs Roseovarius mucosus SMR3: Purine and Pyrimidine Biosynthesis
Organism: Roseovarius mucosus SMR3
20 reactions and 20 genes.
The model file names no subsystems; reactions are grouped by the subsystem or pathway that their identifiers have in BiGG, VMH, KEGG or MetaCyc, so a group may be only a fragment of its pathway.

1. Adenylosuccinate synthase, EC 6.3.4.4
   L-Aspartate + GTP + IMP => N6-(1,2-Dicarboxyethyl)-AMP + GDP + 2 H+ + Phosphate  (cytosol)
   Genes: WP_008280966.1

2. Adenylsuccinate lyase, EC 4.3.2.2
   N6-(1,2-Dicarboxyethyl)-AMP <=> AMP + Fumarate  (cytosol)
   Genes: WP_008282334.1

3. Adenylosuccinate lyase, EC 4.3.2.2
   (S)-2-[5-Amino-1-(5-phospho-D-ribosyl)imidazole-4-carboxamido]succinate <=> 5-Amino-1-(5-Phospho-D-ribosyl)imidazole-4-carboxamide + Fumarate  (cytosol)
   Genes: WP_008282334.1

4. Phosphoribosylaminoimidazolecarboxamide formyltransferase, EC 2.1.2.3
   10-Formyltetrahydrofolate + 5-Amino-1-(5-Phospho-D-ribosyl)imidazole-4-carboxamide <=> 5-Formamido-1-(5-phospho-D-ribosyl)imidazole-4-carboxamide + 5,6,7,8-Tetrahydrofolate  (cytosol)
   Genes: WP_081507809.1

5. IMP cyclohydrolase, EC 3.5.4.10
   H2O + IMP <=> 5-Formamido-1-(5-phospho-D-ribosyl)imidazole-4-carboxamide  (cytosol)
   Genes: WP_081507809.1

6. Phosphoribosylglycinamide formyltransferase, EC 2.1.2.2
   10-Formyltetrahydrofolate + N1-(5-Phospho-D-ribosyl)glycinamide <=> N2-Formyl-N1-(5-phospho-D-ribosyl)glycinamide + H+ + 5,6,7,8-Tetrahydrofolate  (cytosol)
   Genes: WP_081506075.1

7. Phosphoribosylformylglycinamidine synthase, EC 6.3.5.3
   ATP + N2-Formyl-N1-(5-phospho-D-ribosyl)glycinamide + L-Glutamine + H2O => ADP + 2-(Formamido)-N1-(5-phospho-D-ribosyl)acetamidine + L-Glutamate + H+ + Phosphate  (cytosol)
   Genes: WP_081506449.1

8. Phosphoribosylaminoimidazole synthase, EC 6.3.3.1
   ATP + 2-(Formamido)-N1-(5-phospho-D-ribosyl)acetamidine => ADP + 5-amino-1-(5-phospho-D-ribosyl)imidazole + 2 H+ + Phosphate  (cytosol)
   Genes: WP_081506074.1

9. Aspartate carbamoyltransferase, EC 2.1.3.2
   L-Aspartate + Carbamoyl phosphate => N-Carbamoyl-L-aspartate + H+ + Phosphate  (cytosol)
   Genes: WP_037296930.1

10. Dihydroorotase, EC 3.5.2.3
   (S)-Dihydroorotate + H2O <=> N-Carbamoyl-L-aspartate + H+  (cytosol)
   Genes: WP_081507447.1 or WP_081507637.1 or WP_081508530.1

11. CTP synthase (glutamine), EC 6.3.4.2
   ATP + L-Glutamine + H2O + UTP => ADP + CTP + L-Glutamate + 2 H+ + Phosphate  (cytosol)
   Genes: WP_081506167.1

12. Dihydoorotic acid dehydrogenase  irreversible, EC 1.3.99.11
   (S)-Dihydroorotate + O2 => Hydrogen peroxide + Orotate  (cytosol)

13. Orotate phosphoribosyltransferase, EC 2.4.2.10
   Orotidine 5'-phosphate + Diphosphate <=> Orotate + 5-Phospho-alpha-D-ribose 1-diphosphate  (cytosol)
   Genes: WP_081508461.1

14. Glutamine phosphoribosyldiphosphate amidotransferase, EC 2.4.2.14
   L-Glutamine + H2O + 5-Phospho-alpha-D-ribose 1-diphosphate => L-Glutamate + Diphosphate + 5-Phospho-beta-D-ribosylamine  (cytosol)
   Genes: WP_037297727.1

15. Phosphoribosylglycinamide synthase, EC 6.3.4.13
   ATP + Glycine + 5-Phospho-beta-D-ribosylamine <=> ADP + N1-(5-Phospho-D-ribosyl)glycinamide + H+ + Phosphate  (cytosol)
   Genes: WP_081506074.1 or WP_081506622.1

16. IMP dehydrogenase, EC 1.1.1.205
   H2O + IMP + Nicotinamide adenine dinucleotide => H+ + Nicotinamide adenine dinucleotide - reduced + Xanthosine 5'-phosphate  (cytosol)
   Genes: WP_008279341.1 or WP_008281029.1

17. GMP synthase, EC 6.3.5.2
   ATP + Ammonium + Xanthosine 5'-phosphate => AMP + GMP + 2 H+ + Diphosphate  (cytosol)
   Genes: WP_008282286.1

18. GMP synthase, EC 6.3.5.2
   ATP + L-Glutamine + H2O + Xanthosine 5'-phosphate => AMP + L-Glutamate + GMP + 2 H+ + Diphosphate  (cytosol)
   Genes: WP_008282286.1 or WP_081508477.1

19. Orotidine-5'-phosphate decarboxylase, EC 4.1.1.23
   H+ + Orotidine 5'-phosphate => CO2 + UMP  (cytosol)
   Genes: WP_081507348.1

20. Phosphoribosylaminoimidazolesuccinocarboxamide synthase, EC 6.3.2.6
   5-amino-1-(5-phospho-D-ribosyl)imidazole-4-carboxylate + L-Aspartate + ATP => (S)-2-[5-Amino-1-(5-phospho-D-ribosyl)imidazole-4-carboxamido]succinate + ADP + H+ + Phosphate  (cytosol)
   Genes: WP_008280817.1